Organism: Nostoc piscinale CENA21. Proteins placed by automatic annotation (unreviewed entries).

Sub-pathway: L-homocysteine from S-adenosyl-L-homocysteine
Step 1 of 1: adenosylhomocysteinase (EC 3.13.2.1). Genes: ahcY (ACX27_09620, A0A0M3V543)
  S-adenosyl-L-homocysteine + H2O = L-homocysteine + adenosine [RHEA:21708]

Pathway: L-homocysteine biosynthesis (amino-acid biosynthesis) in Nostoc piscinale CENA21.
